Organism: Paracoccus aestuariivivens. Proteins placed by automatic annotation (unreviewed entries).

Sub-pathway: CDP-diacylglycerol from sn-glycerol 3-phosphate
Step 3 of 3: phosphatidate cytidylyltransferase (EC 2.7.7.41). Genes: GL286_20400 (A0A6L6JH82)
  a 1,2-diacyl-sn-glycero-3-phosphate + CTP + H(+) = a CDP-1,2-diacyl-sn-glycerol + diphosphate [RHEA:16229]

Pathway: CDP-diacylglycerol biosynthesis (phospholipid metabolism) in Paracoccus aestuariivivens.
